EMBL GEMs Butyrivibrio hungatei NK4A153: Purine and Pyrimidine Biosynthesis
Organism: Butyrivibrio hungatei NK4A153
21 reactions and 22 genes.
The model file names no subsystems; reactions are grouped by the subsystem or pathway that their identifiers have in BiGG, VMH, KEGG or MetaCyc, so a group may be only a fragment of its pathway.

reaction | equation | compartment | EC | gene rule | PMID
Adenylosuccinate synthase | L-Aspartate + GTP + IMP => N6-(1,2-Dicarboxyethyl)-AMP + GDP + 2 H+ + Phosphate | cytosol | 6.3.4.4 | WP_027208634.1 | -
Adenylsuccinate lyase | N6-(1,2-Dicarboxyethyl)-AMP <=> AMP + Fumarate | cytosol | 4.3.2.2 | WP_026656905.1 | -
Adenylosuccinate lyase | (S)-2-[5-Amino-1-(5-phospho-D-ribosyl)imidazole-4-carboxamido]succinate <=> 5-Amino-1-(5-Phospho-D-ribosyl)imidazole-4-carboxamide + Fumarate | cytosol | 4.3.2.2 | WP_026656905.1 | -
Phosphoribosylaminoimidazolecarboxamide formyltransferase | 10-Formyltetrahydrofolate + 5-Amino-1-(5-Phospho-D-ribosyl)imidazole-4-carboxamide <=> 5-Formamido-1-(5-phospho-D-ribosyl)imidazole-4-carboxamide + 5,6,7,8-Tetrahydrofolate | cytosol | 2.1.2.3 | WP_026654067.1 | -
IMP cyclohydrolase | H2O + IMP <=> 5-Formamido-1-(5-phospho-D-ribosyl)imidazole-4-carboxamide | cytosol | 3.5.4.10 | WP_026654067.1 | -
Phosphoribosylglycinamide formyltransferase | 10-Formyltetrahydrofolate + N1-(5-Phospho-D-ribosyl)glycinamide <=> N2-Formyl-N1-(5-phospho-D-ribosyl)glycinamide + H+ + 5,6,7,8-Tetrahydrofolate | cytosol | 2.1.2.2 | WP_026655386.1 | -
Phosphoribosylformylglycinamidine synthase | ATP + N2-Formyl-N1-(5-phospho-D-ribosyl)glycinamide + L-Glutamine + H2O => ADP + 2-(Formamido)-N1-(5-phospho-D-ribosyl)acetamidine + L-Glutamate + H+ + Phosphate | cytosol | 6.3.5.3 | WP_027208630.1 | -
Phosphoribosylaminoimidazole synthase | ATP + 2-(Formamido)-N1-(5-phospho-D-ribosyl)acetamidine => ADP + 5-amino-1-(5-phospho-D-ribosyl)imidazole + 2 H+ + Phosphate | cytosol | 6.3.3.1 | WP_027208983.1 | -
Aspartate carbamoyltransferase | L-Aspartate + Carbamoyl phosphate => N-Carbamoyl-L-aspartate + H+ + Phosphate | cytosol | 2.1.3.2 | WP_026654634.1 and WP_034500714.1 | -
Dihydroorotase | (S)-Dihydroorotate + H2O <=> N-Carbamoyl-L-aspartate + H+ | cytosol | 3.5.2.3 | WP_027208927.1 | -
CTP synthase (glutamine) | ATP + L-Glutamine + H2O + UTP => ADP + CTP + L-Glutamate + 2 H+ + Phosphate | cytosol | 6.3.4.2 | WP_027209458.1 | -
Dihydoorotic acid dehydrogenase  irreversible | (S)-Dihydroorotate + O2 => Hydrogen peroxide + Orotate | cytosol | 1.3.99.11 | WP_027208928.1 and WP_027208929.1 | -
Orotate phosphoribosyltransferase | Orotidine 5'-phosphate + Diphosphate <=> Orotate + 5-Phospho-alpha-D-ribose 1-diphosphate | cytosol | 2.4.2.10 | WP_026667552.1 | -
Glutamine phosphoribosyldiphosphate amidotransferase | L-Glutamine + H2O + 5-Phospho-alpha-D-ribose 1-diphosphate => L-Glutamate + Diphosphate + 5-Phospho-beta-D-ribosylamine | cytosol | 2.4.2.14 | WP_026656904.1 or WP_051199172.1 | -
Phosphoribosylglycinamide synthase | ATP + Glycine + 5-Phospho-beta-D-ribosylamine <=> ADP + N1-(5-Phospho-D-ribosyl)glycinamide + H+ + Phosphate | cytosol | 6.3.4.13 | WP_026655385.1 | -
GAR transformylase-T | ATP + Formate + N1-(5-Phospho-D-ribosyl)glycinamide => ADP + N2-Formyl-N1-(5-phospho-D-ribosyl)glycinamide + H+ + Phosphate | cytosol | 2.1.2.- | WP_027209184.1 | -
IMP dehydrogenase | H2O + IMP + Nicotinamide adenine dinucleotide => H+ + Nicotinamide adenine dinucleotide - reduced + Xanthosine 5'-phosphate | cytosol | 1.1.1.205 | WP_026656805.1 | -
GMP synthase | ATP + L-Glutamine + H2O + Xanthosine 5'-phosphate => AMP + L-Glutamate + GMP + 2 H+ + Diphosphate | cytosol | 6.3.5.2 | WP_026656437.1 | -
Guanylate kinase  GMPdATP | DATP + GMP <=> DADP + GDP | cytosol | 2.7.4.8 | WP_026655069.1 | -
Orotidine-5'-phosphate decarboxylase | H+ + Orotidine 5'-phosphate => CO2 + UMP | cytosol | 4.1.1.23 | WP_026655396.1 | -
Phosphoribosylaminoimidazolesuccinocarboxamide synthase | 5-amino-1-(5-phospho-D-ribosyl)imidazole-4-carboxylate + L-Aspartate + ATP => (S)-2-[5-Amino-1-(5-phospho-D-ribosyl)imidazole-4-carboxamido]succinate + ADP + H+ + Phosphate | cytosol | 6.3.2.6 | WP_027208830.1 | -